Thiamine biosynthesis in Magnetospirillum magneticum AMB-1

Genome GCF_000009985.1 (Alphaproteobacteria); 5 of 11 orthologous groups present.

- ThiC, 4-amino-2-methyl-5-hydroxymethylpyrimidine (HMP) synthase ThiC (COG0422; EC 4.1.99.17): AMB_RS01125 (WP_043743084.1, 613 aa)
- ThiD, Hydroxymethylpyrimidine/phosphomethylpyrimidine kinase (COG0351; EC 2.7.1.49;EC 2.7.4.7): AMB_RS16155 (WP_043744842.1, 268 aa)
- ThiS, Sulfur carrier protein ThiS (COG2104): AMB_RS13590 (WP_011385082.1, 324 aa), AMB_RS14725 (WP_011385302.1, 81 aa)
- ThiE, Thiamine monophosphate synthase (COG0352; EC 2.5.1.3): AMB_RS00125 (WP_011382471.1, 199 aa), AMB_RS14385 (WP_231848850.1, 222 aa)
- ThiG, Thiazole synthase ThiGH, ThiG subunit (COG2022; EC 2.8.1.10): AMB_RS13590 (WP_011385082.1, 324 aa)
Not found in this genome: ThiI (COG0301), ThiH (COG1060), ThiL (COG0611), ThiM (COG2145), ThiN (COG1564), ThiR (COG1992)
